Carbohydrates and related molecules in Lactobacillus heilongjiangensis DSM 28069
Subsystem of EMBL GEMs Lactobacillus heilongjiangensis DSM 28069, a genome-scale metabolic model of Lactobacillus heilongjiangensis DSM 28069. It holds 10 reactions and 8 genes.
The model file names no subsystems; reactions are grouped by the subsystem or pathway that their identifiers have in BiGG, VMH, KEGG or MetaCyc, so a group may be only a fragment of its pathway.

reaction | equation | compartment | EC | gene rule | PMID
Arabinose reductase | L-Arabinose + H+ + NADPH <-> NADP+ + L Arabinitol | cytosol | 1.1.1.2, 1.1.1.21 | WP_041501366.1 | -
Beta glucosidase  cellobiose | H2O + Cellobiose -> 2 D-Glucose | extracellular space | 3.2.1.21, 3.2.1.74 | WP_041501371.1 | -
Beta glucosidase  methyl alpha D glucoside | H2O + Alpha Methyl D glucoside -> D-Glucose + Methanol | extracellular space | 3.2.1.21 | WP_041501371.1 | -
Beta glucosidase | H2O + Beta Methylglucoside -> D-Glucose + Methanol | extracellular space | 3.2.1.21 | WP_041501371.1 | -
Glyoxalate carboligase | 2 Glyoxylate + H+ -> CO2 + 2 Hydroxy 3 oxopropanoate | cytosol | 4.1.1.47 | WP_041501244.1 | -
2 hydroxy 3 oxopropionate reductase  NAD | (R)-Glycerate + NAD+ <-> H+ + NADH + 2 Hydroxy 3 oxopropanoate | cytosol | 1.1.1, 1.1.1.60 | WP_041501554.1 | -
Gluconokinase | ATP + D Gluconate -> 6-Phospho-D-gluconate + ADP + H+ | cytosol | 2.7.1.12 | WP_041500686.1 | -
Maltodextrin glucosidase  dextrin | 2 H2O + Dextrin -> 2 D-Glucose | cytosol | - | WP_041499097.1 | -
B phosphoglucomutase | Beta D glucose 6 phosphate <-> Beta D Glucose 1 phosphate | cytosol | 5.4.2.6 | WP_041501822.1 | -
Salicin 6 phosphate glucohydrolase | H2O + Salicin 6-phosphate -> D-Glucose 6-phosphate + 2 Hydroxymethyl phenol | cytosol | 3.2.1.86 | WP_041499401.1 | -

Genes: WP_041501366.1, WP_041501371.1, WP_041501244.1, WP_041500686.1, WP_041501554.1, WP_041499097.1, WP_041501822.1, WP_041499401.1